Organism: Eubacterium aggregans. Proteins placed by automatic annotation (unreviewed entries).

Member: protein-tyrosine-phosphatase (EC 3.1.3.48). Genes: SAMN04515656_105114 (A0A1H3ZDA3)
  O-phospho-L-tyrosyl-[protein] + H2O = L-tyrosyl-[protein] + phosphate [RHEA:10684]

Pathway: capsule polysaccharide biosynthesis (capsule biogenesis) in Eubacterium aggregans.
